A KEGG organism pathway
Organism: Corynebacterium xerosis (Prokaryotes > Bacteria > Actinomycetota > Corynebacterium)
Derived from the reference map by orthology, which does not show that the pathway is active here.

Genes:
  FOB82_09710: undecaprenyl-phosphate alpha-N-acetylglucosaminyl 1-phosphate transferase [K02851; EC 2.7.8.33, 2.7.8.35]
  cysE (FOB82_03440): serine O-acetyltransferase [K00640; EC 2.3.1.30]

The pathway described above: Exopolysaccharide biosynthesis - Corynebacterium xerosis
KEGG pathway cxe00543
Class: Metabolism > Glycan biosynthesis and metabolism

Extracellular polysaccharides or exopolysaccharides (EPS) are diverse macromolecules synthesized by microorganisms and secreted into the surrounding environment. Major parts of biofilms for bacterial communities are formed by exopolysaccharides, such as colonic acid, alginate, Psl polysaccharide, poly-N-acetyl-glucosamine and vibrio polysaccharide. Other examples of EPSs include amylovoran and stewartan in plant-pathogenic bacteria, as well as industrially used xanthan.
